Exchange and demand reactions in unclassified Mediterranea (metagenomic species pangenome msp_1278)
Subsystem of Gut microbiome atlas model msp_1278, a genome-scale metabolic model of unclassified Mediterranea (metagenomic species pangenome msp_1278). It holds 139 reactions.

Boundary reactions, boundary, both ways: Cl-; Cu2+; Mg; Ca2+; H2O; Fe2+; fe3; L-Alanine; L-Arginine; L-Asparagine; L-Aspartate; L-Cysteine; L-Glutamate; L-Glutamine; L-Histidine; L-Isoleucine; L-Leucine; L-Lysine; L-Methionine; L-Phenylalanine; L-Threonine; L-Tryptophan; L-Tyrosine; L-Valine; Glycine; L-Proline; Mn2+; Co2+; Folate; H+; Zn2+; L-Serine.

Boundary reactions, boundary, enters the system: Sulfate; Phosphate; D-Glucose; Adenosine; AMP; Deoxyadenosine; Deoxycytidine; D-Ribose; Heme; HYXN; Inosine; LACT; L-Arabinose; Maltose; Niacin; Pyridoxal; Riboflavin; Sucrose; Thyminose; Uracil; Uridine; PAN; D-Fructose; D-Mannose; beta D-Galactose; Starch; Melibiose.

Boundary reactions, boundary, closed by default: NH3; Nitrite; O2; Amylotriose; Cytidine; Cytosine; D-Alanine; Deoxyguanosine; Deoxyinosine; Deoxyuridine; GLUM; Glycerol; GSH; Guanine; Homocysteine; L-Inositol; Ornithine; PPi; XAN; 5'-Deoxyadenosine; BET; Calomide; Cbl; Citrate; Cys-Gly; Dulcose; Glycolaldehyde; Maltohexaose; Methanol; N-Acetyl-D-glucosamine; PM; Putrescine; Sorbitol; Spermidine; Taurine; Thiamin; TRHL; Oxidized glutathione; Adenine; Nicotinamide; 4-Hydroxybenzoate; D-Glutamate; Nitrate; N-Acetyl-D-mannosamine; Siroheme; Menaquinone 7; 2-Demethylmenaquinone 8; Menaquinone 8; Ubiquinone-8; ABEE; Neu5Ac; Nicotinamide ribonucleotide; 1,2-Diacyl-sn-glycerol dioctadecanoyl; Cholesterol; Oxalate; D-Mannitol; L-Fucose; Arabinan; Amylose; Melitose; H2O2; NO; Sulfite.

Boundary reactions, boundary, leaves the system: Biomass; Butyrate; D-Lactate; Ethanol; Formate; Propionate; CO2; Acetate; Succinate; (S,S)-2,3-Butanediol; H2S; Acetaldehyde; Choline; Acetoacetate; Fumarate; indol; Isovaleric acid.